Organism: Polynucleobacter campilacus. Proteins placed by automatic annotation (unreviewed entries).

Member: tRNA (guanine(46)-N(7))-methyltransferase (EC 2.1.1.33). Genes: trmB (CBI31_07880, A0A254Q068)
  guanosine(46) in tRNA + S-adenosyl-L-methionine = N(7)-methylguanosine(46) in tRNA + S-adenosyl-L-homocysteine [RHEA:42708]

Pathway: N(7)-methylguanine-tRNA biosynthesis (trna modification) in Polynucleobacter campilacus.
